Organism: Marinobacter flavimaris. Proteins placed by automatic annotation (unreviewed entries).

Sub-pathway: 5-oxo-4,5-dihydro-2-furylacetate from catechol
Step 1 of 3: catechol 1,2-dioxygenase (EC 1.13.11.1). Genes: catA (DXI23_07525, A0A3D8H4M9)
  catechol + O2 = cis,cis-muconate + 2 H(+) [RHEA:23852]
Step 3 of 3: muconolactone Delta-isomerase (EC 5.3.3.4). Genes: catC (DXI23_07530, A0A3D8H3H6)
  (S)-muconolactone = (4,5-dihydro-5-oxofuran-2-yl)-acetate [RHEA:12348]

Sub-pathway: acetyl-CoA and succinyl-CoA from 3-oxoadipate
Step 1 of 2: 3-oxoadipate CoA-transferase (EC 2.8.3.6). Genes: DXI23_07555 (A0A3D8H3J1), DXI23_07550 (A0A3D8H4B3)
  3-oxoadipate + succinyl-CoA = 3-oxoadipyl-CoA + succinate [RHEA:12048]

Pathway: beta-ketoadipate pathway (aromatic compound metabolism) in Marinobacter flavimaris.
